# Amino acid metabolism > biosynthesis > shikimate family > tryptophan > tryptophan synthase heterodimer > subunit alpha

Organism: Lonicera japonica
Source: MapMan bin assignment (PLAZA 5.0)

Genes assigned to this bin (2):
- Lj2C1160T10
- Lj5A435T23

Identifier: 4.1.5.3.5.1
Parent bin: Amino acid metabolism > biosynthesis > shikimate family > tryptophan > tryptophan synthase heterodimer
